NAD(+) biosynthesis in Candidatus Chryseopegocella kryptomonas

Class: Cofactor biosynthesis. Proteins placed by automatic annotation (unreviewed entries).

Sub-pathway: iminoaspartate from L-aspartate (oxidase route)
Step 1 of 1: L-aspartate oxidase (EC 1.4.3.16). Genes: JGI23_01356 (A0A0P1NVZ5)
  L-aspartate + O2 = iminosuccinate + H2O2 [RHEA:25876]

Sub-pathway: nicotinate D-ribonucleotide from nicotinate
Step 1 of 1: nicotinate phosphoribosyltransferase (EC 6.3.4.21). Genes: JGI23_01730 (A0A0P1NZ57)
  5-phospho-alpha-D-ribose 1-diphosphate + nicotinate + ATP + H2O = nicotinate beta-D-ribonucleotide + ADP + phosphate + diphosphate [RHEA:36163]

Sub-pathway: quinolinate from iminoaspartate
Step 1 of 1: quinolinate synthase (EC 2.5.1.72). Genes: nadA (JGI23_01958, A0A0P1P1B9)
  iminosuccinate + dihydroxyacetone phosphate = quinolinate + phosphate + 2 H2O + H(+) [RHEA:25888]

Sub-pathway: nicotinate D-ribonucleotide from quinolinate
Step 1 of 1: nicotinate-nucleotide diphosphorylase (carboxylating) (EC 2.4.2.19). Genes: JGI23_01357 (A0A0P1NUT6)
  nicotinate beta-D-ribonucleotide + CO2 + diphosphate = quinolinate + 5-phospho-alpha-D-ribose 1-diphosphate + 2 H(+) [RHEA:12733]

Sub-pathway: deamido-NAD(+) from nicotinate D-ribonucleotide
Step 1 of 1: nicotinate-nucleotide adenylyltransferase (EC 2.7.7.18). Genes: nadD (JGI23_01203, A0A0P1NTA3)
  nicotinate beta-D-ribonucleotide + ATP + H(+) = deamido-NAD(+) + diphosphate [RHEA:22860]
